CTP biosynthesis via de novo pathway in Roseivivax sediminis

Class: Pyrimidine metabolism. Proteins placed by automatic annotation (unreviewed entries).

Sub-pathway: UDP from UMP (UMPK route)
Step 1 of 1: UMP kinase (EC 2.7.4.22). Genes: pyrH (SAMN04515678_11382, A0A1I2CEC9)
  UMP + ATP = UDP + ADP [RHEA:24400]

Sub-pathway: CTP from UDP
Step 2 of 2: CTP synthase (glutamine hydrolyzing) (EC 6.3.4.2). Genes: pyrG (SAMN04515678_11070, A0A1I2AUH7)
  UTP + L-glutamine + ATP + H2O = CTP + L-glutamate + ADP + phosphate + 2 H(+) [RHEA:26426]
  UTP + NH4(+) + ATP = CTP + ADP + phosphate + 2 H(+) [RHEA:16597]
  L-glutamine + H2O = L-glutamate + NH4(+) [RHEA:15889]
